Gluconeogenesis in Falsibacillus pallidus

Class: Carbohydrate biosynthesis. Proteins placed by automatic annotation (unreviewed entries).

Member: glucose-6-phosphate isomerase (EC 5.3.1.9). Genes: pgi (DFR59_12718, A0A370G218)
  alpha-D-glucose 6-phosphate = beta-D-fructose 6-phosphate [RHEA:11816]
Member: triose-phosphate isomerase (EC 5.3.1.1). Genes: tpiA (DFR59_11075, A0A370GB68)
  D-glyceraldehyde 3-phosphate = dihydroxyacetone phosphate [RHEA:18585]
Member: phosphoenolpyruvate carboxykinase (ATP) (EC 4.1.1.49). Genes: pckA (DFR59_103429, A0A370GKV6)
  oxaloacetate + ATP = phosphoenolpyruvate + ADP + CO2 [RHEA:18617]
Member: L-serine ammonia-lyase (EC 4.3.1.17). Genes: DFR59_101153 (A0A370GUY9)
  L-serine = pyruvate + NH4(+) [RHEA:19169]
